One subsystem of EMBL GEMs Streptomyces puniciscabiei TW1S1, a genome-scale metabolic model of Streptomyces puniciscabiei TW1S1: 8 reactions and 7 genes.
The model file names no subsystems; reactions are grouped by the subsystem or pathway that their identifiers have in BiGG, VMH, KEGG or MetaCyc, so a group may be only a fragment of its pathway.

1. Allantoinase, EC 3.5.2.5
   Allantoin + H2O -> Allantoate + H+  (cytosol)
   Genes: WP_069777968.1 or WP_069780289.1

2. GLYCL 2, EC 2.1.2.10
   CO2 + 5,10-Methylenetetrahydrofolate + NADH + Ammonium -> Glycine + NAD+ + 5,6,7,8-Tetrahydrofolate  (cytosol)
   Genes: WP_069778599.1

3. Carboxylic acid dissociation
   CO2 + H2O <-> Carbonic acid  (cytosol)
   Genes: WP_069778123.1 or WP_069783176.1 or WP_099054896.1

4. Nitrate reductase (Ubiquinol-8)
   Ubiquinol-8 [cytosol] + Nitrate [periplasm] -> Ubiquinone-8 [cytosol] + H2O [periplasm] + Nitrite [periplasm]

5. Nitrite Reductase (Ubiquinole-8, periplasm)
   3 Ubiquinol-8 [cytosol] + 2 H+ [periplasm] + Nitrite [periplasm] -> 3 Ubiquinone-8 [cytosol] + 2 H2O [periplasm] + Ammonium [periplasm]

6. Nitric oxide dioxygenase, EC 1.14.12.17
   NADH + 2 Nitric oxide + 2 O2 -> H+ + NAD+ + 2 Nitrate  (cytosol)
   Genes: WP_069781262.1

7. Nitric oxide dioxygenase, EC 1.14.12.17
   NADPH + 2 Nitric oxide + 2 O2 -> H+ + NADP+ + 2 Nitrate  (cytosol)
   Genes: WP_069781262.1

8. Ureidoglycolate hydrolase, EC 3.5.3.19
   2 H+ + H2O + (-)-Ureidoglycolate -> CO2 + Glyoxylate + 2 Ammonium  (cytosol)

Subsystem: Nitrogen metabolism